Butanoate metabolism in Holdemanella biformis DSM 3989

Class: Lipid metabolism. Proteins placed by automatic annotation (unreviewed entries).

Other members. Genes: EUBIFOR_01213 (B7CAJ2)
